AGORA2 Pyramidobacter piscolens W5455: Nucleotide interconversion
Organism: Pyramidobacter piscolens W5455
48 reactions and 21 genes.
Reactions are grouped by the subsystem they have in other AGORA2 strains.

- ATP + Deoxycytidine <=> ADP + dCMP + H+ in the cytoplasm. deoxycytidine kinase (EC 2.7.1.74), no gene assigned.
- ATP + dCMP <=> ADP + dCDP in the cytoplasm. Cytidylate Kinase (dCMP) (EC 2.7.4.13, 2.7.4.14, 2.7.4.25), encoded by g.1034.peg.1343 or g.1034.peg.2055. Rhea 25097; KEGG R01665; MetaNetX MNXR97053.
- AMP + dCTP <=> ADP + dCDP in the cytoplasm. adenylate kinase (dCTP), encoded by 352165.3.1756_17.peg.
- AMP + ATP <=> 2 ADP in the cytoplasm. Adenylate Kinase (EC 2.7.4.3), encoded by 352165.3.1756_17.peg. Rhea 12976; KEGG R00127; MetaNetX MNXR95450.
- AMP + dTTP <=> ADP + dTDP in the cytoplasm. adenylate kinase (dTTP), encoded by 352165.3.1756_17.peg.
- AMP + triphosphate(5-) <=> ADP + Diphosphate in the cytoplasm. adenylate kinase (Inorganic triphosphate) (EC 2.7.4.3), encoded by g.1034.peg.493. MetaNetX MNXR480.
- AMP + GTP <=> ADP + GDP in the cytoplasm. Adentylate Kinase (GTP) (EC 2.7.4.10, 2.7.4.4), encoded by 352165.3.1756_17.peg. MetaNetX MNXR95452.
- ADPribose + H2O => AMP + 2 H+ + alpha-D-Ribose 5-phosphate in the cytoplasm. ADPribose Diphosphatase (EC 3.6.1.13), encoded by g.1034.peg.2456. MetaNetX MNXR95480.
- L-aspartate + GTP + IMP => N6-(1,2-Dicarboxyethyl)-AMP + GDP + 2 H+ + phosphate in the cytoplasm. Adenylosuccinate Synthase (EC 6.3.4.4), encoded by 352165.3.2333.peg. Rhea 15756; KEGG R01135; MetaNetX MNXR95495.
- H2O + adenosine 3,5-bismonophosphate(4-) => AMP + phosphate in the cytoplasm. 3, 5-Bisphosphate Nucleotidase (EC 3.1.3.7, 3.1.3.97), no gene assigned. Rhea 10043; KEGG R00188; MetaNetX MNXR96321.
- ATP + Ammonium + UTP => ADP + CTP + 2 H+ + phosphate in the cytoplasm. CTP Synthase (NH3) (EC 6.3.4.2), encoded by g.1034.peg.1494. Rhea 16600; KEGG R00571; MetaNetX MNXR96944.
- AMP + CTP <=> ADP + CDP in the cytoplasm. adenylate kinase (CTP), encoded by 352165.3.1756_17.peg.
- ATP + CMP <=> ADP + CDP in the cytoplasm. Cytidylate Kinase (CMP) (EC 2.7.4.14, 2.7.4.25), encoded by g.1034.peg.1343 or g.1034.peg.2055. Rhea 11603; KEGG R00512; MetaNetX MNXR97047.
- CTP + Reduced thioredoxin => dCTP + H2O + Oxidized thioredoxin in the cytoplasm. ribonucleoside-triphosphate reductase (CTP) (EC 1.17.4.2), encoded by g.1034.peg.299. KEGG R02022; MetaNetX MNXR104076.
- ATP + Cytidine => ADP + CMP + H+ in the cytoplasm. ATPcytidine 5-Phosphotransferase (EC 2.7.1.213, 2.7.1.48), encoded by g.1034.peg.786. Rhea 24677; KEGG R00513; MetaNetX MNXR97041.
- Cytidine + GTP => CMP + GDP + H+ in the cytoplasm. cytidine kinase (GTP) (EC 2.7.1.213, 2.7.1.48), encoded by g.1034.peg.786. Rhea 28165; KEGG R00517; MetaNetX MNXR97042.
- Cytidine + ITP(3-) => CMP + H+ + IDP(3-) in the cytoplasm. ITPcytidine 5-phosphotransferase (EC 2.7.4.14), encoded by g.1034.peg.2055 or g.1034.peg.1343. MetaNetX MNXR73711.
- Cytidine + UTP => CMP + H+ + UDP in the cytoplasm. UTPcytidine 5-phosphotransferase (EC 2.7.1.48), encoded by g.1034.peg.786. MetaNetX MNXR73672.
- ATP + dGMP <=> ADP + dGDP in the cytoplasm. Deoxyguanylate Kinase (dGMP:ATP) (EC 2.7.4.12, 2.7.4.13, 2.7.4.8), encoded by g.1034.peg.2249 or g.1034.peg.2249. Rhea 12700; KEGG R02090; MetaNetX MNXR97320.
- AMP + dGTP <=> ADP + dGDP in the cytoplasm. adenylate kinase (dGTP), encoded by 352165.3.1756_17.peg.
- ATP + dTMP => ADP + dTDP in the cytoplasm. DTMP Kinase (EC 2.7.4.12, 2.7.4.13, 2.7.4.9), encoded by g.1034.peg.2090 or g.1034.peg.1407. Rhea 13520; KEGG R02094; MetaNetX MNXR97804.
- Deoxyuridine + phosphate <=> 2-Deoxy-D-ribose 1-phosphate + uracil in the cytoplasm. Deoxyuridine Phosphorylase (EC 2.4.2.1, 2.4.2.2, 2.4.2.3, 2.4.2.4), encoded by g.1034.peg.2112. Rhea 22827; KEGG R02484; MetaNetX MNXR97818.
- H2O + IMP + NAD+ => H+ + NADH + Xanthosine 5-phosphate in the cytoplasm. IMP Dehydrogenase (EC 1.1.1.205), encoded by 352165.3.1428_19.peg. Rhea 11711; KEGG R01130; MetaNetX MNXR100830.
- ATP + L-glutamine + H2O + Xanthosine 5-phosphate => AMP + L-glutamate + GMP + 2 H+ + Diphosphate in the cytoplasm. GMP Synthase (EC 6.3.5.2), encoded by 352165.3.380_17.peg. Rhea 11683; KEGG R01231; MetaNetX MNXR100384.
- ATP + GMP <=> ADP + GDP in the cytoplasm. Guanylate Kinase (GMP:ATP) (EC 2.7.4.8), encoded by g.1034.peg.2249 or g.1034.peg.2249. Rhea 20783; KEGG R00332; MetaNetX MNXR100144.
- dATP + GMP <=> dADP + GDP in the cytoplasm. guanylate kinase (GMPdATP) (EC 2.7.4.8), encoded by g.1034.peg.2249. MetaNetX MNXR69139.
- AMP + dATP <=> ADP + dADP in the cytoplasm. adenylate kinase (dATP), encoded by 352165.3.1756_17.peg.
- ATP + dAMP(2-) <=> ADP + dADP in the cytoplasm. ATP:AMP Phosphotransferase Ec:2.7.4.11, encoded by g.1034.peg.493. MetaNetX MNXR68634.
- GMP + H2O => Guanosine + phosphate in the cytoplasm. 5-Nucleotidase (GMP) (EC 3.1.3.5), encoded by g.1034.peg.2318. Rhea 27717; KEGG R01227; MetaNetX MNXR100381.
- Guanosine + H2O => Guanine + D-ribose in the cytoplasm. Guanosine ribohydrolase (EC 3.2.2.1), encoded by g.1034.peg.296. MetaNetX MNXR69180.
- Guanosine + H2O + H+ <=> Ammonium + xanthosine in the cytoplasm. Guanosine Aminohydrolase (EC 3.5.4.15), encoded by g.1034.peg.1454. KEGG R02145; MetaNetX MNXR105466.
- phosphate + xanthosine <=> alpha-D-Ribose 1-phosphate + Xanthine in the cytoplasm. Purine-Nucleoside Phosphorylase (Xanthosine) (EC 2.4.2.-, 2.4.2.1), encoded by g.1034.peg.2112. Rhea 27641; KEGG R02297; MetaNetX MNXR103349.
- Adenosine + phosphate <=> Adenine + alpha-D-Ribose 1-phosphate in the cytoplasm. Purine-Nucleoside Phosphorylase (Adenosine) (EC 2.4.2.1), encoded by g.1034.peg.2112. Rhea 27645; KEGG R01561; MetaNetX MNXR103343.
- Adenine + H2O + H+ => Hypoxanthine + Ammonium in the cytoplasm. adenine deaminase (EC 3.5.4.2), encoded by g.1034.peg.1462. Rhea 23691; KEGG R01244; MetaNetX MNXR95443.
- H2O + xanthosine => D-ribose + Xanthine in the cytoplasm. Xanthosine hydrolase (EC 3.2.2.8), encoded by g.1034.peg.296. MetaNetX MNXR70077.
- H2O + Xanthosine 5-phosphate => phosphate + xanthosine in the cytoplasm. 5-Nucleotidase (XMP) (EC 3.1.3.5), encoded by g.1034.peg.2318. Rhea 28533; KEGG R02719; MetaNetX MNXR102029.
- H2O + Inosine => Hypoxanthine + D-ribose in the cytoplasm. Inosine hydrolase (EC 3.2.2.8), encoded by g.1034.peg.296. MetaNetX MNXR69281.
- dAMP(2-) + H2O => 2-deoxyadenosine + phosphate in the cytoplasm. 5-Nucleotidase (dAMP) (EC 3.1.3.5, 3.1.3.89), encoded by g.1034.peg.2318. Rhea 29374; KEGG R02088; MetaNetX MNXR102036.
- AMP + H2O => Adenosine + phosphate in the cytoplasm. 5-Nucleotidase (AMP) (EC 3.1.3.5), encoded by g.1034.peg.2318. Rhea 29378; KEGG R00183; MetaNetX MNXR102037.
- Adenosine + ATP => ADP + AMP + H+ in the cytoplasm. Adenosine Kinase (EC 2.7.1.20, 2.7.1.74), encoded by g.1034.peg.1606. Rhea 20827; KEGG R00185; MetaNetX MNXR95456.
- dGMP + H2O => Deoxyguanosine + phosphate in the cytoplasm. 5-Nucleotidase (dGMP) (EC 3.1.3.5, 3.1.3.89), encoded by g.1034.peg.2318. Rhea 29382; KEGG R01968; MetaNetX MNXR102038.
- ATP + Reduced thioredoxin => dATP + H2O + Oxidized thioredoxin in the cytoplasm. ribonucleoside-triphosphate reductase (ATP) (EC 1.17.4.2), encoded by g.1034.peg.299. KEGG R02014; MetaNetX MNXR104070.
- GTP + Reduced thioredoxin => dGTP + H2O + Oxidized thioredoxin in the cytoplasm. ribonucleoside-triphosphate reductase (GTP) (EC 1.17.4.2), encoded by g.1034.peg.299. KEGG R02020; MetaNetX MNXR104073.
- Reduced thioredoxin + UTP => dUTP + H2O + Oxidized thioredoxin in the cytoplasm. ribonucleoside-triphosphate reductase (UTP) (EC 1.17.4.2), encoded by g.1034.peg.299. KEGG R02023; MetaNetX MNXR104079.
- AMP + dUTP <=> ADP + dUDP in the cytoplasm. adenylate kinase (dUTP), encoded by 352165.3.1756_17.peg.
- ATP + dUMP <=> ADP + dUDP in the cytoplasm. ATP:dUMP Phosphotransferase (EC 3.2.1.18), encoded by g.1034.peg.2249. MetaNetX MNXR70065.
- ATP + UMP <=> ADP + UDP in the cytoplasm. UMP Kinase (EC 2.7.4.14, 2.7.4.22, 2.7.4.4), encoded by 352165.3.peg.297. KEGG R00158; MetaNetX MNXR105118.
- AMP + UTP <=> ADP + UDP in the cytoplasm. Uridine triphosphate:AMP phosphotransferase (EC 2.7.4.10), encoded by 352165.3.1756_17.peg. MetaNetX MNXR73615.

Genes: g.1034.peg.1462, 352165.3.1756_17.peg, g.1034.peg.493, g.1034.peg.1606, g.1034.peg.2456, 352165.3.2333.peg, g.1034.peg.1494, g.1034.peg.786, g.1034.peg.2055, g.1034.peg.1343, g.1034.peg.2249, g.1034.peg.2090, g.1034.peg.1407, g.1034.peg.2112, 352165.3.380_17.peg, g.1034.peg.296, 352165.3.1428_19.peg, g.1034.peg.2318, g.1034.peg.299, 352165.3.peg.297, g.1034.peg.1454